A KEGG organism pathway
Organism: Brassica oleracea (wild cabbage) (Eukaryotes > Plants > Eudicots > Mustard family)
Derived from the reference map by orthology, which does not show that the pathway is active here.

## Interactions and regulation (reference wiring, genes placed by orthology)
106332241 [MAP2K1] phosphorylates 106300887 [ERK] group (106300887 [ERK], 106309748 [ERK], 106316983 [ERK], 106318944 [ERK], 106335222 [ERK]).

## Genes
106332241: mitogen-activated protein kinase kinase 6 [K04368; EC 2.7.12.2]
106300887: mitogen-activated protein kinase 18 [K04371; EC 2.7.11.24]
106309748: mitogen-activated protein kinase 13 [K04371; EC 2.7.11.24]
106316983: mitogen-activated protein kinase 19 [K04371; EC 2.7.11.24]
106318944: mitogen-activated protein kinase 16 [K04371; EC 2.7.11.24]
106335222: mitogen-activated protein kinase 16-like [K04371; EC 2.7.11.24]
106293295: rac-like GTP-binding protein ARAC6 [K04392]
106293338: rac-like GTP-binding protein RHO1 [K04392]
106298266: rac-like GTP-binding protein ARAC5 [K04392]
106300071: rac-like GTP-binding protein ARAC5 [K04392]
106302162: rac-like GTP-binding protein RHO1 [K04392]
106304706: rac-like GTP-binding protein ARAC1 [K04392]
106304860: rac-like GTP-binding protein ARAC7 [K04392]
106306107: rac-like GTP-binding protein ARAC1 [K04392]
106306360: rac-like GTP-binding protein ARAC4 [K04392]
106306676: rac-like GTP-binding protein ARAC2 isoform X1 [K04392]
106307048: rac-like GTP-binding protein ARAC3 isoform X1 [K04392]
106309524: rac-like GTP-binding protein ARAC4 [K04392]
106311710: rac-like GTP-binding protein RHO1 [K04392]
106315442: rac-like GTP-binding protein ARAC10 isoform X1 [K04392]
106318061: rac-like GTP-binding protein ARAC3 [K04392]
106319112: rac-like GTP-binding protein ARAC1 isoform X1 [K04392]
106322988: rac-like GTP-binding protein ARAC2 [K04392]
106324887: rac-like GTP-binding protein ARAC10 isoform X1 [K04392]
106327388: rac-like GTP-binding protein ARAC5 [K04392]
106328552: rac-like GTP-binding protein ARAC3 [K04392]
106330431: rac-like GTP-binding protein ARAC3 [K04392]
106331623: rac-like GTP-binding protein ARAC10 [K04392]
106335118: rac-like GTP-binding protein ARAC1 [K04392]
106341210: rac-like GTP-binding protein ARAC9 [K04392]
106343268: putative BPI/LBP family protein At1g04970 [K05399]
106345070: LOW QUALITY PROTEIN: putative BPI/LBP family protein At3g20270 [K05399]

The pathway described above: Toll-like receptor signaling pathway - Brassica oleracea (wild cabbage)
KEGG pathway boe04620
Class: Organismal Systems > Immune system

Specific families of pattern recognition receptors are responsible for detecting microbial pathogens and generating innate immune responses. Toll-like receptors (TLRs) are membrane-bound receptors identified as homologs of Toll in Drosophila. Mammalian TLRs are expressed on innate immune cells, such as macrophages and dendritic cells, and respond to the membrane components of Gram-positive or Gram-negative bacteria. Pathogen recognition by TLRs provokes rapid activation of innate immunity by inducing production of proinflammatory cytokines and upregulation of costimulatory molecules. TLR signaling pathways are separated into two groups: a MyD88-dependent pathway that leads to the production of proinflammatory cytokines with quick activation of NF-{kappa}B and MAPK, and a MyD88-independent pathway associated with the induction of IFN-beta and IFN-inducible genes, and maturation of dendritic cells with slow activation of NF-{kappa}B and MAPK.
